# Amino acid metabolism > glutamate group amino acid biosynthesis > glutamate-derived amino acids > arginine

Organism: Glycine max
Source: MapMan bin assignment (MapMan store resource 533)

Amino acid metabolism > glutamate group amino acid biosynthesis > glutamate-derived amino acids > arginine > carbamoyl phosphate synthetase heterodimer (5):
- LOC100776931 (carbamoyl-phosphate synthase small chain, chloroplastic)
- LOC100788470 (carbamoyl-phosphate synthase small chain-like)
- LOC100797877 (carbamoyl-phosphate synthase large chain, chloroplastic)
- LOC100806168 (carbamoyl-phosphate synthase small chain, chloroplastic)
- LOC100819867 (carbamoyl-phosphate synthase large chain, chloroplastic)

Amino acid metabolism > glutamate group amino acid biosynthesis > glutamate-derived amino acids > arginine > ornithine carbamoyltransferase (2):
- LOC100775828 (ornithine carbamoyltransferase, chloroplastic)
- LOC100796780 (ornithine carbamoyltransferase, chloroplastic)

Amino acid metabolism > glutamate group amino acid biosynthesis > glutamate-derived amino acids > arginine > argininosuccinate synthetase (5):
LOC100797468 LOC100816038 LOC100795886 glyma.08g043400 LOC100499845

Amino acid metabolism > glutamate group amino acid biosynthesis > glutamate-derived amino acids > arginine > argininosuccinate lyase (2):
- LOC100780483 (argininosuccinate lyase, chloroplastic)
- LOC100796544 (argininosuccinate lyase, chloroplastic)

Amino acid metabolism > glutamate group amino acid biosynthesis > glutamate-derived amino acids > arginine > arginine and ornithine transporter (BAC) (2):
- glyma.13g177300
- LOC100815087 (mitochondrial arginine transporter BAC1)

Identifier: 4.1.1.2
Parent bin: Amino acid metabolism > glutamate group amino acid biosynthesis > glutamate-derived amino acids
Child terms with annotated genes: Amino acid metabolism > glutamate group amino acid biosynthesis > glutamate-derived amino acids > arginine > carbamoyl phosphate synthetase heterodimer (5); Amino acid metabolism > glutamate group amino acid biosynthesis > glutamate-derived amino acids > arginine > ornithine carbamoyltransferase (2); Amino acid metabolism > glutamate group amino acid biosynthesis > glutamate-derived amino acids > arginine > argininosuccinate synthetase (5); Amino acid metabolism > glutamate group amino acid biosynthesis > glutamate-derived amino acids > arginine > argininosuccinate lyase (2); Amino acid metabolism > glutamate group amino acid biosynthesis > glutamate-derived amino acids > arginine > arginine and ornithine transporter (BAC) (2)
